Organism: Miscanthus sinensis
Source: MsinensisCyc enzyme list, placed on PMN pathways by enzyme name (computationally predicted pathway/genome database)

Reaction steps:
1. GMP + H2O => guanosine + phosphate (EC 3.1.3.5)
   no enzyme is linked to this step in the database
2. guanosine + H2O => D-ribofuranose + guanine (EC 3.2.2.1)
   no enzyme is linked to this step in the database
3. H+ + H2O + guanine => xanthine + ammonium (EC 3.5.4.3)
   enzyme: guanine deaminase, encoded by Misin04G088700, Misin04G088600, Misin04G088800, Misin01G020100, Misin02G002900, Misin03G066700, Misin03G067300, Misin03G067400
4. xanthine + NAD+ + H2O <=> urate + NADH + H+ (EC 1.17.1.4)
   enzyme: xanthine:NAD+ oxidoreductase, encoded by Misin02G298800, Misin01G309500, Misin01G306500
5. H+ + H2O + guanosine => ammonium + xanthosine (EC 3.5.4.15)
   no enzyme is linked to this step in the database
   follows step 1
6. xanthosine + H2O => D-ribofuranose + xanthine (EC 3.2.2.1)
   no enzyme is linked to this step in the database

Genes (11): Misin04G088700, Misin04G088600, Misin04G088800, Misin01G020100, Misin02G002900, Misin03G066700, Misin03G067300, Misin03G067400, Misin02G298800, Misin01G309500, Misin01G306500

The pathway described above is: superpathway of guanosine nucleotides degradation (plants)

Identifier: PWY-6595
Pathway class: Guanosine Nucleotide Degradation
Part of: purine nucleotides degradation I (plants)
Sub-pathways: guanosine nucleotides degradation II; guanosine nucleotides degradation I
Linked pathways: urate -> urate conversion to allantoin I
Evidence in the reference record: curator inference

Summary (from the reference record of this pathway):
In most plants, purine nucleotides are completely degraded to CO2 and ammonia via the ureides (S)-(+)-allantoin and allantoate. This degradation proceeds via the intermediates xanthine and urate. The initial step of GMP degradation is the conversion of GMP to guanosine, which can be degraded to xanthine in two ways (via guanine or xanthosine) depending on the order in which a deaminase and a nucleosidase act. Studies in tea leaves and cultured Catharanthus roseus cells showed that guanosine deaminase activity was much higher than that of guanine deaminase. It indicates the degradation pathway of GMP via xanthosine is likely to be the major route in this plant. However, the guanosine deaminase enzymatic activity has not been reported from other sources. Regardless of the exact steps leading to its formation, xanthine is converted to urate by xanthine dehydrogenase [PMID 14726515], and the latter is converted to (S)-(+)-allantoin as described in urate conversion to allantoin I. The plant pathway is very similar to that found in mammals. However, mammals do not have the enzyme guanosine deaminase (EC 3.5.4.15) [PMID 14725335] (see purine nucleotides degradation II (aerobic)).
